Organism: Lachancea thermotolerans CBS 6340. Proteins placed by automatic annotation (unreviewed entries).

Sub-pathway: (S)-lactate from pyruvate
Step 1 of 1: L-lactate dehydrogenase (EC 1.1.1.27). Genes: KLTH0D00440g (C5DFW3), KLTH0G19536g (C5DNS8), KLTH0G19558g (C5DNS9)
  (S)-lactate + NAD(+) = pyruvate + NADH + H(+) [RHEA:23444]

Pathway: pyruvate fermentation to lactate (fermentation) in Lachancea thermotolerans CBS 6340.
